A KEGG organism pathway
Organism: Peribacillus butanolivorans (Prokaryotes > Bacteria > Bacilli > Peribacillus)
Derived from the reference map by orthology, which does not show that the pathway is active here.

Reaction sequence 1
(1) L-Glutamate => N-Acetyl-L-glutamate. Acetyl-CoA + L-Glutamate <=> CoA + N-Acetyl-L-glutamate (R00259, EC 2.3.1.1). Catalysed by amino-acid N-acetyltransferase: DTO10_22660; glutamate N-acetyltransferase / amino-acid N-acetyltransferase: argJ (DTO10_18585); N-acetylglutamate synthase: DTO10_04795.
(2) N-Acetyl-L-glutamate => N-Acetyl-L-glutamate 5-phosphate. ATP + N-Acetyl-L-glutamate <=> ADP + N-Acetyl-L-glutamate 5-phosphate (R02649, EC 2.7.2.8). Catalysed by acetylglutamate kinase: argB (DTO10_18590).
(3) N-Acetyl-L-glutamate 5-phosphate => N-Acetyl-L-glutamate 5-semialdehyde. N-Acetyl-L-glutamate 5-semialdehyde + Orthophosphate + NADP+ <=> N-Acetyl-L-glutamate 5-phosphate + NADPH + H+ (R03443, EC 1.2.1.38). Catalysed by N-acetyl-gamma-glutamyl-phosphate reductase: DTO10_18580.
(4) N-Acetyl-L-glutamate 5-semialdehyde => N-Acetylornithine. N-Acetylornithine + 2-Oxoglutarate <=> N-Acetyl-L-glutamate 5-semialdehyde + L-Glutamate (R02283, EC 2.6.1.11). Catalysed by acetylornithine/N-succinyldiaminopimelate aminotransferase: DTO10_18595.
(5) N-Acetylornithine => L-Ornithine. N-Acetylornithine + H2O <=> Acetate + L-Ornithine (R00669, EC 3.5.1.16). Catalysed by acetylornithine deacetylase: DTO10_01465, DTO10_06430. Alternatively: N-Acetylornithine + L-Glutamate <=> L-Ornithine + N-Acetyl-L-glutamate (R02282, EC 2.3.1.35). Catalysed by glutamate N-acetyltransferase / amino-acid N-acetyltransferase: argJ.

Reaction sequence 2
(1) Carbamoyl phosphate + L-Ornithine => L-Citrulline. Carbamoyl phosphate + L-Ornithine <=> Orthophosphate + L-Citrulline (R01398, EC 2.1.3.3). Catalysed by ornithine carbamoyltransferase: argF (DTO10_18610).
(2) L-Citrulline + L-Aspartate => N-(L-Arginino)succinate. ATP + L-Citrulline + L-Aspartate <=> AMP + Diphosphate + N-(L-Arginino)succinate (R01954, EC 6.3.4.5). Catalysed by argininosuccinate synthase: DTO10_05155.
(3) N-(L-Arginino)succinate => L-Arginine + Fumarate. N-(L-Arginino)succinate <=> Fumarate + L-Arginine (R01086, EC 4.3.2.1). Catalysed by argininosuccinate lyase: argH (DTO10_05150), argH (DTO10_14735).

Reaction sequence 3 (genes listed for only part of it)
(1) Ammonia => L-Glutamine. ATP + L-Glutamate + Ammonia <=> ADP + Orthophosphate + L-Glutamine (R00253, EC 6.3.1.2). Catalysed by glutamine synthetase: glnA (DTO10_21265).
(2) L-Glutamine => Carbamoyl phosphate. 2 ATP + L-Glutamine + HCO3- + H2O <=> 2 ADP + Orthophosphate + L-Glutamate + Carbamoyl phosphate (R00575, EC 6.3.5.5). Catalysed by carbamoyl-phosphate synthase large subunit: DTO10_18605, DTO10_20210; carbamoyl-phosphate synthase small subunit: DTO10_18600, DTO10_20205.
(3) Carbamoyl phosphate => L-Citrulline. Reaction R01398 (argF), as in step 1 of reaction sequence 2.
(4) L-Citrulline => N-(L-Arginino)succinate. Reaction R01954 (DTO10_05155), as in step 2 of reaction sequence 2.
(5) N-(L-Arginino)succinate => L-Arginine. Reaction R01086 (argH), as in step 3 of reaction sequence 2.
(6) L-Arginine => CO2 + Ammonia. Reaction R13308. No gene is listed for this step.

Further reactions
  N-Acetyl-L-citrulline => L-Citrulline. N-Acetyl-L-citrulline + H2O <=> Acetate + L-Citrulline (R09107, EC 3.5.1.16). Catalysed by acetylornithine deacetylase: DTO10_01465, DTO10_06430.
  L-Arginine => L-Ornithine + Urea. L-Arginine + H2O <=> L-Ornithine + Urea (R00551, EC 3.5.3.1). Catalysed by arginase: rocF (DTO10_12705).
  L-Glutamate <=> Ammonia. L-Glutamate + NAD+ + H2O <=> 2-Oxoglutarate + Ammonia + NADH + H+ (R00243, EC 1.4.1.2). Catalysed by glutamate dehydrogenase: DTO10_02445, DTO10_06005, DTO10_22895.
  L-Glutamate <=> Ammonia. L-Glutamate + NADP+ + H2O <=> 2-Oxoglutarate + Ammonia + NADPH + H+ (R00248, EC 1.4.1.4). Catalysed by glutamate dehydrogenase (NADP+): DTO10_11425.
  L-Arginine <=> L-Citrulline. L-Arginine + H2O <=> L-Citrulline + Ammonia (R00552, EC 3.5.3.6). Catalysed by arginine deiminase: DTO10_14835.
  L-Arginine <=> L-Citrulline. 2 L-Arginine + 3 Reduced flavodoxin + 4 Oxygen <=> 2 L-Citrulline + 2 Nitric oxide + 3 Oxidized flavodoxin + 4 H2O (R11711, EC 1.14.14.47). Catalysed by nitric-oxide synthase, bacterial: DTO10_00960.
  L-Glutamine => Ammonia. L-Glutamine + H2O <=> L-Glutamate + Ammonia (R00256, EC 3.5.1.2, 6.3.5.5). Catalysed by glutaminase: DTO10_16435; carbamoyl-phosphate synthase large subunit: DTO10_18605, DTO10_20210; carbamoyl-phosphate synthase small subunit: DTO10_18600, DTO10_20205; phosphoribosylformylglycinamidine synthase subunit PurQ / glutaminase: DTO10_13780.
  Urea => Ammonia + HCO3-. Urea + 2 H2O <=> HCO3- + 2 Ammonia (R13420, EC 3.5.1.5). Catalysed by urease subunit alpha: ureC (DTO10_10785), ureC (DTO10_18145); urease subunit beta: DTO10_10780, DTO10_18140; urease subunit gamma: DTO10_10775, DTO10_18135.
  2-Oxoglutarate => L-Glutamate. L-Aspartate + 2-Oxoglutarate <=> Oxaloacetate + L-Glutamate (R00355, EC 2.6.1.1). Catalysed by aspartate aminotransferase: DTO10_02145.

Other genes on the map
  glsA (DTO10_15570): glutaminase

Name of this pathway: Arginine biosynthesis - Peribacillus butanolivorans
KEGG pathway pbut00220
Class: Metabolism > Amino acid metabolism

Modules complete in this genome
  Ornithine biosynthesis, glutamate => ornithine (M00028)
  Arginine biosynthesis, ornithine => arginine (M00844)
